Urate degradation in Acromyrmex heyeri

Class: Purine metabolism. Proteins placed by automatic annotation (unreviewed entries).

Sub-pathway: (S)-allantoin from urate
Step 1 of 3: factor independent urate hydroxylase (EC 1.7.3.3). Genes: Uro (G6Z77_0003475, A0A836F407)
  urate + O2 + H2O = 5-hydroxyisourate + H2O2 [RHEA:21368]
